Organism: Saccharomonospora cyanea NA-134. Proteins placed by automatic annotation (unreviewed entries).

Member: diacylglycerol O-acyltransferase (EC 2.3.1.20). Genes: SaccyDRAFT_3684 (H5XEN2), SaccyDRAFT_4016 (H5XIH8), SaccyDRAFT_4107 (H5XJB8)
  an acyl-CoA + a 1,2-diacyl-sn-glycerol = a triacyl-sn-glycerol + CoA [RHEA:10868]

Pathway: triacylglycerol biosynthesis (glycerolipid metabolism) in Saccharomonospora cyanea NA-134.
